A KEGG organism pathway
Organism: Geobacter benzoatilyticus (Prokaryotes > Bacteria > Thermodesulfobacteriota > Geobacter)
Genes are placed on KEGG's reference pathway by orthology. The organism may not use every step.

Reactions
* Nitrogen => Ammonia. 16 ATP + Nitrogen + 8 Reduced ferredoxin + 8 H+ + 16 H2O <=> 16 Orthophosphate + 16 ADP + 8 Oxidized ferredoxin + 2 Ammonia + Hydrogen (R05185, EC 1.18.6.1). Catalysed by nitrogenase molybdenum-iron protein alpha chain: nifD (JZM60_08955); nitrogenase iron protein NifH: nifH (JZM60_08950); nitrogenase molybdenum-iron protein beta chain: nifK (JZM60_08960).
* Nitrite => Ammonia. Ammonia + 2 H2O + 6 Ferricytochrome c <=> Nitrite + 6 Ferrocytochrome c + 6 H+ (R05712, EC 1.7.2.2). Catalysed by nitrite reductase (cytochrome c-552): JZM60_07310, JZM60_07320, JZM60_14585; cytochrome c nitrite reductase small subunit: nrfH (JZM60_07315), nrfH (JZM60_14580).
* Ammonia => L-Glutamine. ATP + L-Glutamate + Ammonia <=> ADP + Orthophosphate + L-Glutamine (R00253, EC 6.3.1.2). Catalysed by glutamine synthetase: glnA (JZM60_12015).
* L-Glutamate <=> Ammonia. L-Glutamate + NAD+ + H2O <=> 2-Oxoglutarate + Ammonia + NADH + H+ (R00243, EC 1.4.1.2, 1.4.1.3). Catalysed by glutamate dehydrogenase (NAD(P)+): JZM60_06630; glutamate dehydrogenase: JZM60_07360.
* L-Glutamate <=> Ammonia. L-Glutamate + NADP+ + H2O <=> 2-Oxoglutarate + Ammonia + NADPH + H+ (R00248, EC 1.4.1.13, 1.4.1.3, 1.4.1.4). Catalysed by glutamate dehydrogenase (NAD(P)+): JZM60_06630; glutamate dehydrogenase (NADP+): gdhA (JZM60_16360); glutamate synthase (NADPH) large chain: JZM60_04960; glutamate synthase (NADPH) small chain: gltA (JZM60_00140).
* L-Glutamine => L-Glutamate. 2 L-Glutamate + NADP+ <=> L-Glutamine + 2-Oxoglutarate + NADPH + H+ (R00114, EC 1.4.1.13). Catalysed by glutamate synthase (NADPH) large chain: JZM60_04960; glutamate synthase (NADPH) small chain: gltA.
* CO2 => HCO3-. HCO3- + H+ <=> CO2 + H2O (R10092, EC 4.2.1.1). Catalysed by carbonic anhydrase: JZM60_01730, JZM60_11520.
* Hydroxylamine => Ammonia. Ammonia + NAD+ + H2O <=> Hydroxylamine + NADH + H+ (R00143, EC 1.7.99.1). Catalysed by hydroxylamine reductase: hcp (JZM60_02040).
* 2-Nitropropane => Nitrite. Ethylnitronate + Oxygen + Reduced FMN <=> Acetaldehyde + Nitrite + FMN + H2O (R00025, EC 1.13.12.16). Catalysed by nitronate monooxygenase: JZM60_11755.

The pathway described above: Nitrogen metabolism - Geobacter benzoatilyticus
KEGG pathway gbz00910
Class: Metabolism > Energy metabolism

Modules complete in this genome
* Nitrogen fixation, nitrogen => ammonia (M00175)
